Organism: Brassica oleracea
Source: MapMan bin assignment (PLAZA 5.0)

Genes assigned to this bin (2):
- BolC3t13653H
- BolC9t58396H

MapMan bin: DNA damage response > homologous recombination repair (HR) > BRCC DNA-damage response complex > component RAD51
Identifier: 14.3.2.4
Parent bin: DNA damage response > homologous recombination repair (HR) > BRCC DNA-damage response complex
